RNA processing > mRNA silencing > miRNA pathway > miRNA nuclease (SDN1)
Cucumis sativus L., MapMan bin assignment (PLAZA 5.0)

Identifier: 16.9.2.6
Parent bin: RNA processing > mRNA silencing > miRNA pathway

Genes assigned to this bin (1):
- CsaV3_6G043510
